Sucrose metabolism in Macrococcus epidermidis

Class: Glycan biosynthesis. Proteins placed by automatic annotation (unreviewed entries).

Other members. Genes: BHU61_06835 (A0A327ZRT1)
